L-arabinose degradation via L-ribulose in Bacillus pumilus SAFR-032

Class: Carbohydrate degradation. Proteins placed by automatic annotation (unreviewed entries).

Sub-pathway: D-xylulose 5-phosphate from L-arabinose (bacterial route)
Step 1 of 3: L-arabinose isomerase (EC 5.3.1.4). Genes: araA (BPUM_2327, A8FFH6)
  beta-L-arabinopyranose = L-ribulose [RHEA:14821]
